Tetrahydrofolate interconversion in Wuchereria bancrofti

Class: One-carbon metabolism. Proteins placed by automatic annotation (unreviewed entries).

Member: glycine hydroxymethyltransferase (EC 2.1.2.1). Genes: WBA_LOCUS10559 (J9B591)
  (6R)-5,10-methylene-5,6,7,8-tetrahydrofolate + glycine + H2O = (6S)-5,6,7,8-tetrahydrofolate + L-serine [RHEA:15481]
Other members. Genes: WBA_LOCUS12724 (A0A3P7GMC5)
